D-Alanine metabolism in Candidatus Lachnocurva vaginae
Subsystem of 699240.12 (emmamglass/Bacterial_Pathogens_GENRE_Database), a genome-scale metabolic model of Candidatus Lachnocurva vaginae. It holds 3 reactions and 6 genes.
The model file names no subsystems; reactions are grouped by the subsystem or pathway that their identifiers have in BiGG, VMH, KEGG or MetaCyc, so a group may be only a fragment of its pathway.
Identifiers like csci:HDCHBGLK_02934 are KEGG genes, often of other species, which seem to stand in for this genome's matching genes.

reaction | equation | compartment | EC | gene rule | PMID
ALAR | L-Alanine ⇌ D-Alanine | cytosol | 5.1.1.1 | csci:HDCHBGLK_02934 | -
D-Alanine:poly(ribitol phosphate) ligase (AMP-forming) | D-Alanine + (Ribitol phosphate)n + ATP ⇌ O-D-Alanyl-poly(ribitol phosphate) + PPi + AMP + H+ | cytosol | 6.1.1.13 | rto:RTO_03400 or hsd:SD1D_1577 or pxv:FXF36_01030 or rto:RTO_03380 | -
ALAALAr | ATP + 2 D-Alanine → Ala-Ala + ADP + Phosphate + H+ | cytosol | 6.3.2.4 | esr:ES1_10970 | -

Genes: rto:RTO_03400, hsd:SD1D_1577, pxv:FXF36_01030, rto:RTO_03380, esr:ES1_10970, csci:HDCHBGLK_02934